Organism: Peromyscus maniculatus bairdii. Proteins placed by automatic annotation (unreviewed entries).

Sub-pathway: serotonin from L-tryptophan
Step 1 of 2: tryptophan 5-monooxygenase (EC 1.14.16.4). Genes: Tph2 (A0A6I9M268), Tph1 (A0A6J0CIZ8)
  (6R)-L-erythro-5,6,7,8-tetrahydrobiopterin + L-tryptophan + O2 = 5-hydroxy-L-tryptophan + (4aS,6R)-4a-hydroxy-L-erythro-5,6,7,8-tetrahydrobiopterin [RHEA:16709]

Pathway: serotonin biosynthesis (aromatic compound metabolism) in Peromyscus maniculatus bairdii.
